Gluconeogenesis in Alkalicoccus saliphilus

Class: Carbohydrate biosynthesis. Proteins placed by automatic annotation (unreviewed entries).

Member: fructose-bisphosphatase (EC 3.1.3.11). Genes: fbp (C6Y45_07625, A0A2T4U6L5)
  beta-D-fructose 1,6-bisphosphate + H2O = beta-D-fructose 6-phosphate + phosphate [RHEA:11064]
Member: glucose-6-phosphate isomerase (EC 5.3.1.9). Genes: pgi (C6Y45_14980, A0A2T4U2V3)
  alpha-D-glucose 6-phosphate = beta-D-fructose 6-phosphate [RHEA:11816]
Member: triose-phosphate isomerase (EC 5.3.1.1). Genes: tpiA (C6Y45_08770, A0A2T4U681)
  D-glyceraldehyde 3-phosphate = dihydroxyacetone phosphate [RHEA:18585]
Member: phosphoenolpyruvate carboxykinase (ATP) (EC 4.1.1.49). Genes: pckA (C6Y45_03750, A0A2T4U8P6)
  oxaloacetate + ATP = phosphoenolpyruvate + ADP + CO2 [RHEA:18617]
Member: L-serine ammonia-lyase (EC 4.3.1.17). Genes: sdaAB (C6Y45_04915, A0A2T4U8D6)
  L-serine = pyruvate + NH4(+) [RHEA:19169]
